EMBL GEMs Bradyrhizobium valentinum LmjM3: Pentose and glucuronate interconversions
Organism: Bradyrhizobium valentinum LmjM3
3 reactions and 2 genes.
The model file names no subsystems; reactions are grouped by the subsystem or pathway that their identifiers have in BiGG, VMH, KEGG or MetaCyc, so a group may be only a fragment of its pathway.

- H+ [extracellular space] + Ribitol [extracellular space] → H+ [cytosol] + Ribitol [cytosol]. Ribitol transport in via proton symporter, no gene assigned.
- Nicotinamide adenine dinucleotide + Ribitol ⇌ H+ + Nicotinamide adenine dinucleotide - reduced + D-Ribulose in the cytosol. Ribitol dehydrogenase (EC 1.1.1.56), encoded by WP_057852797.1.
- ATP + D-Ribulose → ADP + H+ + D-Ribulose 5-phosphate in the cytosol. RBK Dr (EC 2.7.1.16, 2.7.1.47), encoded by WP_057849608.1.